Coenzyme A biosynthesis in Actinomycetospora cinnamomea

Class: Cofactor biosynthesis. Proteins placed by automatic annotation (unreviewed entries).

Sub-pathway: CoA from (R)-pantothenate
Step 1 of 5: pantothenate kinase (EC 2.7.1.33). Genes: coaA (C8D89_12144, A0A2U1EU33), coaX (C8D89_102159, A0A2U1FLF7)
  (R)-pantothenate + ATP = (R)-4'-phosphopantothenate + ADP + H(+) [RHEA:16373]
Step 3 of 5: phosphopantothenoylcysteine decarboxylase (EC 4.1.1.36); phosphopantothenate--cysteine ligase (CTP) (EC 6.3.2.5). Genes: coaBC (C8D89_103129, A0A2U1FHZ6)
  N-[(R)-4-phosphopantothenoyl]-L-cysteine + H(+) = (R)-4'-phosphopantetheine + CO2 [RHEA:16793]
  (R)-4'-phosphopantothenate + L-cysteine + CTP = N-[(R)-4-phosphopantothenoyl]-L-cysteine + CMP + diphosphate + H(+) [RHEA:19397]
Step 4 of 5: pantetheine-phosphate adenylyltransferase (EC 2.7.7.3). Genes: coaD (C8D89_101394, A0A2U1FQV2)
  (R)-4'-phosphopantetheine + ATP + H(+) = 3'-dephospho-CoA + diphosphate [RHEA:19801]
Step 5 of 5: dephospho-CoA kinase (EC 2.7.1.24). Genes: coaE (C8D89_103278, A0A2U1FIF6)
  3'-dephospho-CoA + ATP = ADP + CoA + H(+) [RHEA:18245]
